Organism: Rattus norvegicus (translated from human by orthology)
Evidence: text mining, prediction, high-throughput screens or automatic expansion of pathway diagrams; not curated as such by hand

Text-mined or predicted regulation:
- A0A0G2JSI8 regulates transcription of [this gene product] [HTRIdb, ReMap, DoRothEA confidence D; PMID 20610535]
- Transcription factors without a cited paper, each regulates transcription of [this gene product]: A0A8I5ZMQ8, A6IHU9, E2f4, Egr1, Esr1, Ets1, Gata2, Gata3, Hnf4a, Tfap2c, Tp53, Zfp263 [PAZAR, DoRothEA confidence D]; A6HID6, A6IYS9, Foxo1, Sox10 [ReMap, DoRothEA confidence D]; Foxa1 [PAZAR, ReMap, DoRothEA confidence B]

Target: Slc38a9
Identifier: Q3B8Q3
Protein name: Neutral amino acid transporter 9